Organism: Algicella marina. Proteins placed by automatic annotation (unreviewed entries).

Member. Genes: GO499_02315 (A0A6P1SYL2)
  apo-[peptidyl-carrier protein] + CoA = holo-[peptidyl-carrier protein] + adenosine 3',5'-bisphosphate + H(+) [RHEA:46228]
  apo-[aryl-carrier protein] + CoA = holo-[aryl-carrier protein] + adenosine 3',5'-bisphosphate + H(+) [RHEA:48404]

Pathway: enterobactin biosynthesis (siderophore biosynthesis) in Algicella marina.
